# Vesicle trafficking > ER export trafficking > vesicle tethering > TRAPP-I tethering complex > component TRAPPC4/TRS23

Organism: Carica papaya
Source: MapMan bin assignment (PLAZA 5.0)

Genes assigned to this bin (1):
- Cpa.g.sc188.2

Identifier: 22.1.3.1.4
Parent bin: Vesicle trafficking > ER export trafficking > vesicle tethering > TRAPP-I tethering complex
